D-glucarate degradation in Brachybacterium ginsengisoli

Class: Carbohydrate acid metabolism. Proteins placed by automatic annotation (unreviewed entries).

Sub-pathway: 2,5-dioxopentanoate from D-glucarate
Step 2 of 2: 5-dehydro-4-deoxyglucarate dehydratase (EC 4.2.1.41). Genes: CFK41_14155 (A0A291H078)
  5-dehydro-4-deoxy-D-glucarate + H(+) = 2,5-dioxopentanoate + CO2 + H2O [RHEA:24608]
